mevalonate pathway I

Organism: Manihot esculenta
Source: CassavaCyc table of unknown date (computationally predicted pathway/genome database)

Reactions in order:
1. 2 acetyl-CoA <=> acetoacetyl-CoA + coenzyme A (EC 2.3.1.16, 2.3.1.9; ACETYL-COA-ACETYLTRANSFER-RXN)
   enzyme: acetyl-CoA acetyltransferase, encoded by Manes.08G068600, Manes.12G063500, Manes.13G061200
2. acetoacetyl-CoA + H2O + acetyl-CoA => H+ + coenzyme A + (S)-3-hydroxy-3-methylglutaryl-CoA (EC 2.3.3.10; HYDROXYMETHYLGLUTARYL-COA-SYNTHASE-RXN)
   enzyme: hydroxymethyl glutaryl-CoA synthase, encoded by Manes.01G069000, Manes.02G030900
3. 2 H+ + 2 NADPH + (S)-3-hydroxy-3-methylglutaryl-CoA <=> 2 NADP+ + coenzyme A + (R)-mevalonate (EC 1.1.1.34; 1.1.1.34-RXN)
   enzyme: hydroxymethylglutaryl-CoA reductase, encoded by Manes.01G157500, Manes.02G116900, Manes.03G096600, Manes.05G128600, Manes.15G114100
4. (R)-mevalonate + ATP <=> H+ + (R)-5-phosphomevalonate + ADP (EC 2.7.1.36; MEVALONATE-KINASE-RXN)
   enzyme: mevalonate kinase, encoded by Manes.08G122300, Manes.09G165700
5. (R)-5-phosphomevalonate + ATP <=> (R)-mevalonate diphosphate + ADP (EC 2.7.4.2; PHOSPHOMEVALONATE-KINASE-RXN)
   enzyme: phosphomevalonate kinase, encoded by Manes.08G071500, Manes.08G071600
6. (R)-mevalonate diphosphate + ATP => phosphate + CO2 + 3-methylbut-3-en-1-yl diphosphate + ADP (EC 4.1.1.33; DIPHOSPHOMEVALONTE-DECARBOXYLASE-RXN)
   enzyme: diphosphomevalonate decarboxylase, encoded by Manes.07G087500, Manes.10G058800
7. 3-methylbut-3-en-1-yl diphosphate <=> prenyl diphosphate (EC 5.3.3.2; IPPISOM-RXN)
   enzyme: "isopentenyl-diphosphate Δ-isomerase", encoded by Manes.11G069700, Manes.12G005500, Manes.13G005300

Genes (19): Manes.08G068600, Manes.12G063500, Manes.13G061200, Manes.01G069000, Manes.02G030900, Manes.01G157500, Manes.02G116900, Manes.03G096600, Manes.05G128600, Manes.15G114100, Manes.08G122300, Manes.09G165700, Manes.08G071500, Manes.08G071600, Manes.07G087500, Manes.10G058800, Manes.11G069700, Manes.12G005500, Manes.13G005300

Identifier: PWY-922
Synonyms: isoprenoid pathway; MVA pathway; isopentenyl diphosphate biosynthesis; dimethylallyl diphosphate biosynthesis
Pathway class: Mevalonate Pathways
Part of: superpathway of geranylgeranyldiphosphate biosynthesis I (via mevalonate)
Linked pathways: 3-methylbut-3-en-1-yl diphosphate -> geranyl diphosphate biosynthesis; acetyl-CoA -> pyruvate decarboxylation to acetyl CoA; prenyl diphosphate -> trans, trans-farnesyl diphosphate biosynthesis; (2E,6E)-farnesyl diphosphate -> superpathway of ergosterol biosynthesis I
Evidence in the reference record: computational

Summary (from the reference record of this pathway):
General Information: The biosynthesis of 3-methylbut-3-en-1-yl diphosphate (IPP) occurs via two distinct routes: the mevalonate pathway I (MVA pathway, this pathway) and the methylerythritol phosphate pathway I (MEP pathway). In the former, IPP is synthesized from the condensation of three acetyl-CoA molecules; General background: The biosynthesis of isopentenyl pyrophosphate (IPP) occurs via two distinct routes: the mevalonate pathway (MVA pathway, this pathway) and the methylerythritol phosphate pathway I (MEP pathway) [PMID 10584331]. In the former, IPP is synthesized from the condensation of three acetyl-CoA molecules; in contrast the MEP pathway occurs via the condensation of pyruvate and D-glyceraldehyde 3-phosphate. For many years, the MVA pathway was considered to be the sole source of IPP in all living organisms, however, several inconsistencies led to the discovery of the MEP pathway in bacteria and plants. In the latter the MVA pathway is located in the cytosol whilst the MEP pathway is found in plastids [PMID 12735695]. In eukaryotic cells, the mevalonate pathway leads to plant sterol biosynthesis, superpathway of ergosterol biosynthesis I and dolichols via the formation of farnesyl diphosphate (FPP). IPP from this pathway is also used to synthesize cytosolic geranylgeranyl diphosphate (GGPP) which is used (along with FPP) for the prenylation of proteins. In plants, the mevalonate pathway is also a source of isoprene units for the biosynthesis of a variety of terpenoids (cytokinins, brassinosteroids, sesquiterpenes, polyprenoids). However, the MVA pathway appears not to function independently from the MEP pathway but rather interacts through metabolic cross-talk [PMID 12736259]. About the pathway: This pathway described as mevalonat pathway displays the enzymatic steps that lead to mevalonate and the further conversion towards dimethylallyl pyrophosphate (DMPP) one of the crucial intermediates that give rise to several terpenoid and plant hormone pathways. Most of the enzymes characterized in Arabidopsis thaliana from this pathway have been demonstrated to be fully functional, largely through functional complementation of bacterial and yeast mutant strains. The first enzyme of the pathway, i.e. acetoacetyl (AcAc)-CoA thiolase (AACT; EC 2.3.1.9) that catalyzes the condensation of two acetyl-CoA to form acetoacetyl-CoA has not yet been identified in Arabidopsis. The following enzyme hydroxymethylglutaryl-CoA synthase (HMGS) catalyzes the formation of the thermodynamically favourable aldol condensation of one molecule of AcAc-CoA with acetyl-CoA to form one molecule of S-HMG-CoA [PMID 8566777]. The proposal that the conversion from acetyl-CoA to hydroxymethylglutaryl-CoA comprising two enzymatic steps is carried out by a single enzyme [PMID 1685759] [PMID 8123686] was not confirmed as the yeast mutant deficient in acetoacetyl-CoA thiolase could not be functionally complemented. The isolation and characterization of hydroxymethylglutaryl-CoA synthase from Brassica juncea indicates that those conversions are conducted by two independent proteins [PMID 15233626]. The last enzymatic step to form mevalonate is accomplished by hydroxymethylglutaryl-CoA (HMG-CoA) reductase, which are encoded in Arabidopsis by two genes HMG1 and HMG2 from which HMG1 forms two isoforms, HMGR1S and HMGR1L [PMID 10333388]. The enzyme is located within the Endoplasmatic Reticulum (ER) but has also been found within new and so far unidentified vesicular structures in the cytoplasm and within the vacuole of differentiated cotyledon cells [PMID 15618432]. The remaining steps towards DMPP comprise two phosphorylation steps to convert mevalonate to mevalonate-5-diphosphate [PMID 7958957] [PMID 10794536]. Following the ATP-dependent decarboxylation of mevalonate-5-diphosphate to generate isopentenyl-pyrophosphate (IPP) [PMID 10344201] the final enzyme of the pathway, isopentenyl-diphosphate delta-isomerase encoded by two genes (IPP1, IPP2) forms dimethylallyl pyrophosphate (DMPP) [PMID 9484444].
